GMP biosynthesis in Pseudomonas spelaei

Class: Purine metabolism. Proteins placed by automatic annotation (unreviewed entries).

Sub-pathway: GMP from XMP (L-Gln route)
Step 1 of 1: GMP synthase (glutamine-hydrolyzing) (EC 6.3.5.2). Genes: guaA (GNF76_03035, A0A6I3W6Z3)
  XMP + L-glutamine + ATP + H2O = GMP + L-glutamate + AMP + diphosphate + 2 H(+) [RHEA:11680]
